Ribosome 30S subunit in Pseudonocardia autotrophica NBRC 12743

Genome GCF_003945385.1 (Actinomycetota); 20 of 21 orthologous groups present.

- RpsA, Ribosomal protein S1 (COG0539): Pdca_RS14265 (WP_085914410.1, 497 aa)
- RpsB, Ribosomal protein S2 (COG0052): Pdca_RS09410 (WP_085912406.1, 294 aa)
- RpsC, Ribosomal protein S3 (COG0092): Pdca_RS28895 (WP_085912596.1, 278 aa)
- RpsD, Ribosomal protein S4 or related protein (COG0522): Pdca_RS28775 (WP_085912610.1, 201 aa)
- RpsE, Ribosomal protein S5 (COG0098): Pdca_RS28840 (WP_085912602.1, 210 aa)
- RpsF, Ribosomal protein S6 (COG0360): Pdca_RS33580 (WP_085915040.1, 104 aa)
- RpsG, Ribosomal protein S7 (COG0049): Pdca_RS28945 (WP_085912589.1, 156 aa)
- RpsH, Ribosomal protein S8 (COG0096): Pdca_RS28855 (WP_010228487.1, 132 aa)
- RpsI, Ribosomal protein S9 (COG0103): Pdca_RS28610 (WP_232021260.1, 204 aa)
- RpsJ, Ribosomal protein S10 (COG0051): Pdca_RS28930 (WP_003938093.1, 101 aa)
- RpsK, Ribosomal protein S11 (COG0100): Pdca_RS28780 (WP_085912609.1, 135 aa)
- RpsL, Ribosomal protein S12 (COG0048): Pdca_RS28950 (WP_010232377.1, 124 aa)
- RpsM, Ribosomal protein S13 (COG0099): Pdca_RS28785 (WP_085912608.1, 126 aa)
- RpsN, Ribosomal protein S14 (COG0199): Pdca_RS28860 (WP_068797778.1, 61 aa), Pdca_RS29125 (WP_085912560.1, 101 aa)
- RpsO, Ribosomal protein S15P/S13E (COG0184): Pdca_RS09790 (WP_085912474.1, 89 aa)
- RpsP, Ribosomal protein S16 (COG0228): Pdca_RS09330 (WP_085912394.1, 165 aa)
- RpsQ, Ribosomal protein S17 (COG0186): Pdca_RS28880 (WP_085912599.1, 94 aa)
- RpsR, Ribosomal protein S18 (COG0238): Pdca_RS29135 (WP_085912558.1, 90 aa), Pdca_RS33570 (WP_085915038.1, 78 aa)
- RpsS, Ribosomal protein S19 (COG0185): Pdca_RS28905 (WP_020622935.1, 93 aa)
- RpsT, Ribosomal protein S20 (COG0268): Pdca_RS23180 (WP_085913459.1, 87 aa)
Not found in this genome: RpsU (COG0828)
